One subsystem of EMBL GEMs Paenibacillus assamensis DSM 18201, a genome-scale metabolic model of Paenibacillus assamensis DSM 18201: 5 reactions and 2 genes.
The model file names no subsystems; reactions are grouped by the subsystem or pathway that their identifiers have in BiGG, VMH, KEGG or MetaCyc, so a group may be only a fragment of its pathway.

1. 4 hydroxyphenylacetate 3 monooxygenase FADH2, EC 1.14.14.9
   Flavin adenine dinucleotide reduced + O2 + 4-Hydroxyphenylacetate -> Flavin adenine dinucleotide oxidized + H2O + 3-4-Dihydroxyphenylacetate  (cytosol)
   Genes: WP_028596470.1

2. 3 4 dihydroxyphenylacetate 2 3 dioxygenase, EC 1.13.11.15
   O2 + 3-4-Dihydroxyphenylacetate -> H+ + 2-Hydroxy-5-carboxymethylmuconate-Semialdehyde  (cytosol)

3. 4 carboxy 2 hydroxymuconate 6 semialdehyde dehydrogenase, EC 1.2.1.60
   H2O + Nicotinamide adenine dinucleotide + 2-Hydroxy-5-carboxymethylmuconate-Semialdehyde -> 2 H+ + Nicotinamide adenine dinucleotide - reduced + 5-Carboxymethyl-2-hydroxymuconate  (cytosol)

4. 5 carboxymethyl 2 hydroxymuconate delta isomerase, EC 5.3.3.10
   5-Carboxymethyl-2-hydroxymuconate -> 5-Carboxy-2-oxohept-3-enedioate  (cytosol)

5. 5 carboxy 2 oxohept 3 enedioate decarboxylation
   H+ + 5-Carboxy-2-oxohept-3-enedioate -> CO2 + 2-Hydroxyhepta-2-4-dienedioate  (cytosol)
   Genes: WP_051217591.1

Genes: WP_028596470.1, WP_051217591.1

Subsystem: 4 hydroxyphenylacetate catabolism